Phosphatidylinositol phosphate biosynthesis in Nocardioides pocheonensis

Class: Phospholipid metabolism. Proteins placed by automatic annotation (unreviewed entries).

Member. Genes: EFL26_15745 (A0A3N0GMA1)
  1,2-di-(9Z-octadecenoyl)-sn-glycero-3-cytidine-5'-diphosphate + 1D-myo-inositol 3-phosphate = 1,2-di-(9Z-octadecenoyl)-sn-glycero-3-phospho-(1D-myo-inositol-3-phosphate) + CMP + H(+) [RHEA:61216]
  a CDP-1,2-diacyl-sn-glycerol + 1D-myo-inositol 3-phosphate = a 1,2-diacyl-sn-glycero-3-phospho-(1D-myo-inositol-3-phosphate) + CMP + H(+) [RHEA:60504]
